Organism: Avicennia marina
Source: MapMan bin assignment (PLAZA 5.0)

Biosynthesis (11):
MSTRG.11483, MSTRG.11713, MSTRG.11714, MSTRG.12856, MSTRG.13993, MSTRG.21596, MSTRG.25342, MSTRG.25896, MSTRG.4197, MSTRG.8132, MSTRG.9842

Perception and signal transduction (56):
MSTRG.10466, MSTRG.10492, MSTRG.11023, MSTRG.11047, MSTRG.11093, MSTRG.11094, MSTRG.11143, MSTRG.11161, MSTRG.11613, MSTRG.11894, MSTRG.12541, MSTRG.12542, MSTRG.12595, MSTRG.14676, MSTRG.15331, MSTRG.17473, MSTRG.17525, MSTRG.1784, MSTRG.18189, MSTRG.18285, MSTRG.18286, MSTRG.18354, MSTRG.18915, MSTRG.19394, MSTRG.19438,
MSTRG.19707, MSTRG.21459, MSTRG.21513, MSTRG.21599, MSTRG.22636, MSTRG.22657, MSTRG.22748, MSTRG.22765, MSTRG.23629, MSTRG.24118, MSTRG.24704, MSTRG.24705, MSTRG.26010, MSTRG.26409, MSTRG.26520, MSTRG.27963, MSTRG.3506, MSTRG.4091, MSTRG.4092, MSTRG.4177, MSTRG.4698, MSTRG.4753, MSTRG.5126, MSTRG.5957, MSTRG.6217,
MSTRG.7287, MSTRG.9447, MSTRG.9490, MSTRG.9852, MSTRG.9931, MSTRG.9932

Conjugation and degradation (9):
MSTRG.12943, MSTRG.14398, MSTRG.15179, MSTRG.15365, MSTRG.15421, MSTRG.16705, MSTRG.20197, MSTRG.23703, MSTRG.8383

Transport (27):
MSTRG.13263, MSTRG.13591, MSTRG.14791, MSTRG.15479, MSTRG.15601, MSTRG.16277, MSTRG.19790, MSTRG.2168, MSTRG.23607, MSTRG.23855, MSTRG.23947, MSTRG.23959, MSTRG.24190, MSTRG.24903, MSTRG.2744, MSTRG.3232, MSTRG.3535, MSTRG.3633, MSTRG.4578, MSTRG.5478, MSTRG.6105, MSTRG.6107, MSTRG.6348, MSTRG.7526, MSTRG.7623,
MSTRG.903, MSTRG.9301

MapMan bin: Phytohormone action > auxin
Identifier: 11.2
Parent bin: Phytohormone action
Child terms with annotated genes: Phytohormone action > auxin > biosynthesis (11); Phytohormone action > auxin > perception and signal transduction (56); Phytohormone action > auxin > conjugation and degradation (9); Phytohormone action > auxin > transport (27)
